# Dioxin degradation - Azospirillum doebereinerae
KEGG pathway adj00621
Organism: Azospirillum doebereinerae (Prokaryotes > Bacteria > Alphaproteobacteria > Azospirillum)
The steps and any description are KEGG's general ones. This genome's genes are matched to them by orthology.
Class: Metabolism > Xenobiotics biodegradation and metabolism

Dioxins and dioxin-like compounds, including PCDDs, PCDFs and PCBs, are persistent organic pollutants (POPs) that are resistant to environmental degradation. However, POPs can be degraded by certain microorganisms with acquisition of a novel set of enzymes, such as biphenyl degradation by Paraburkholderia xenovorans LB400 involving four novel enzymes encoded in operon-like structures. DDT, another POP, and carbazol are also known to be degraded in similar pathways.

## Reactions
2-Hydroxy-2,4-pentadienoate => 4-Hydroxy-2-oxopentanoate. 2-Hydroxy-2,4-pentadienoate + H2O <=> 4-Hydroxy-2-oxopentanoate (R02601, EC 4.2.1.80). Catalysed by 2-keto-4-pentenoate hydratase: ACIU1J_20160.
2-Hydroxymuconate <=> gamma-Oxalocrotonate (R03966, EC 5.3.2.6). Catalysed by 4-oxalocrotonate tautomerase: ACIU1J_03655.
